Organism: Beta vulgaris subsp. vulgaris
Source: MapMan bin assignment (MapMan store resource 534)

Genes assigned to this bin (1):
- bv6_142730_sojk

MapMan bin: RNA biosynthesis > RNA polymerase III-dependent transcription > regulatory protein (MAF1)
Identifier: 15.4.7
Parent bin: RNA biosynthesis > RNA polymerase III-dependent transcription
